MapMan bin: Chromatin organisation > DNA methylation > RNA-directed DNA methylation (RdDM) pathway > RNA polymerase-IV/V auxiliary factor (RDM4)
Species: Spirodela polyrhiza
Database: MapMan bin assignment (PLAZA 5.0)
Identifier: 12.5.1.6
Parent bin: Chromatin organisation > DNA methylation > RNA-directed DNA methylation (RdDM) pathway

Genes assigned to this bin (1):
- Spipo3G0000700
